# Biotin metabolism - Lactococcus lactis subsp. lactis NCDO 2118
KEGG pathway llx00780
Organism: Lactococcus lactis subsp. lactis NCDO 2118 (Prokaryotes > Bacteria > Bacilli > Lactococcus)
Derived from the reference map by orthology, which does not show that the pathway is active here.
Class: Metabolism > Metabolism of cofactors and vitamins

Biotin (vitamin H or vitamin B7) is the essential cofactor of biotin-dependent carboxylases, such as pyruvate carboxylase and acetyl-CoA carboxylase. Mammals cannot synthesize biotin, while in bacteria, fungi, and plants it is synthesized from pimelate thioester through different pathways. In E. coli and many organisms, pimelate thioester is derived from malonyl-ACP. The pathway starts with the methylation to malonyl-ACP methyl ester, followed by the fatty acid chain elongation cycle to form pimeloyl-ACP methyl ester, which is then demethylated to form pimeloyl-ACP. Pimeloyl-ACP is converted to biotin through the final four steps in the biotin bicyclic ring assembly, which are conserved among biotin-producing organisms. In B. subtilis, biotin is derived from pimeloyl-ACP formed by oxidative cleavage of long-chain acyl-ACPs. Some bacteria synthesize biotin from pimeloyl-CoA derived from pimelate. Biotin is covalently attached to biotin-dependent carboxylase by biotin protein ligase, also known as holocarboxylase synthase in mammals, to form an active holocarboxylase. After degradation of the biotinylated carboxylase into biocytin, it is further degraded by biotinidase to release free biotin, which is recycled in holocarboxylase synthesis. Biotin is catabolized by beta-oxidation of the valeric acid side chain or oxidation of sulfur in the heterocyclic ring.

Pimeloyl-ACP biosynthesis, BioC-BioH pathway, malonyl-ACP => pimeloyl-ACP (module M00572, partly present):
1) Malonyl-[acyl-carrier protein] => Malonyl-[acp] methyl ester. Reaction R09543. No gene is listed for this step.
2) Malonyl-[acp] methyl ester => 3-Ketoglutaryl-[acp] methyl ester. Malonyl-[acp] methyl ester + Malonyl-[acyl-carrier protein] <=> 3-Ketoglutaryl-[acp] methyl ester + CO2 + Acyl-carrier protein (R10115, EC 2.3.1.179). Catalysed by 3-oxoacyl-[acyl-carrier-protein] synthase II: fabF (NCDO2118_0791).
3) 3-Ketoglutaryl-[acp] methyl ester => 3-Hydroxyglutaryl-[acp] methyl ester. 3-Ketoglutaryl-[acp] methyl ester + NADPH + H+ <=> 3-Hydroxyglutaryl-[acp] methyl ester + NADP+ (R10116, EC 1.1.1.100). Catalysed by 3-oxoacyl-[acyl-carrier protein] reductase: NCDO2118_0099, NCDO2118_0790, NCDO2118_0809, fabG (NCDO2118_1892).
4) 3-Hydroxyglutaryl-[acp] methyl ester => Enoylglutaryl-[acp] methyl ester. 3-Hydroxyglutaryl-[acp] methyl ester <=> Enoylglutaryl-[acp] methyl ester + H2O (R10117, EC 4.2.1.59). Catalysed by 3-hydroxyacyl-[acyl-carrier-protein] dehydratase: fabZ1 (NCDO2118_0548), fabZ2 (NCDO2118_0793).
5) Enoylglutaryl-[acp] methyl ester => Glutaryl-[acp] methyl ester. Enoylglutaryl-[acp] methyl ester + NADPH + H+ <=> Glutaryl-[acp] methyl ester + NADP+ (R10118, EC 1.3.1.10). Catalysed by enoyl-[acyl-carrier protein] reductase I: fabl (NCDO2118_0549).
6) Glutaryl-[acp] methyl ester => 3-Ketopimeloyl-[acp] methyl ester. Glutaryl-[acp] methyl ester + Malonyl-[acyl-carrier protein] <=> 3-Ketopimeloyl-[acp] methyl ester + CO2 + Acyl-carrier protein (R10119, EC 2.3.1.179). Catalysed by 3-oxoacyl-[acyl-carrier-protein] synthase II: fabF.
7) 3-Ketopimeloyl-[acp] methyl ester => 3-Hydroxypimeloyl-[acp] methyl ester. 3-Ketopimeloyl-[acp] methyl ester + NADPH + H+ <=> 3-Hydroxypimeloyl-[acp] methyl ester + NADP+ (R10120, EC 1.1.1.100). Catalysed by 3-oxoacyl-[acyl-carrier protein] reductase: NCDO2118_0099, NCDO2118_0790, NCDO2118_0809, fabG.
8) 3-Hydroxypimeloyl-[acp] methyl ester => Enoylpimeloyl-[acp] methyl ester. 3-Hydroxypimeloyl-[acp] methyl ester <=> Enoylpimeloyl-[acp] methyl ester + H2O (R10121, EC 4.2.1.59). Catalysed by 3-hydroxyacyl-[acyl-carrier-protein] dehydratase: fabZ1, fabZ2.
9) Enoylpimeloyl-[acp] methyl ester => Pimeloyl-[acyl-carrier protein] methyl ester. Enoylpimeloyl-[acp] methyl ester + NADPH + H+ <=> Pimeloyl-[acyl-carrier protein] methyl ester + NADP+ (R10122, EC 1.3.1.10). Catalysed by enoyl-[acyl-carrier protein] reductase I: fabl.
10) Pimeloyl-[acyl-carrier protein] methyl ester => Pimeloyl-[acyl-carrier protein]. Reaction R09725. No gene is listed for this step.

Further reactions:
  Biotin => Biotinyl-5'-AMP. ATP + Biotin <=> Diphosphate + Biotinyl-5'-AMP (R01074, EC 6.3.4.15). Catalysed by BirA family transcriptional regulator, biotin operon repressor / biotin---[acetyl-CoA-carboxylase] ligase: birA (NCDO2118_1887), birA2 (NCDO2118_2024).
  Biotinyl-5'-AMP => Holo-[carboxylase]. Biotinyl-5'-AMP + Apo-[carboxylase] <=> AMP + Holo-[carboxylase] (R05145, EC 6.3.4.15). Catalysed by BirA family transcriptional regulator, biotin operon repressor / biotin---[acetyl-CoA-carboxylase] ligase: birA, birA2.
